Organism: Wallemia ichthyophaga EXF-994. Proteins placed by automatic annotation (unreviewed entries).

Sub-pathway: L-leucine from 3-methyl-2-oxobutanoate
Step 2 of 4: 3-isopropylmalate dehydratase (EC 4.2.1.33). Genes: J056_004763 (R9ALK9)
  (2R,3S)-3-isopropylmalate = (2S)-2-isopropylmalate [RHEA:32287]

Pathway: L-leucine biosynthesis (amino-acid biosynthesis) in Wallemia ichthyophaga EXF-994.
